Glyoxylate cycle in Microvirga subterranea

Class: Carbohydrate metabolism. Proteins placed by automatic annotation (unreviewed entries).

Sub-pathway: (S)-malate from isocitrate
Step 2 of 2: malate synthase (EC 2.3.3.9). Genes: glcB (DES45_104372, A0A370HLZ0)
  glyoxylate + acetyl-CoA + H2O = (S)-malate + CoA + H(+) [RHEA:18181]
